One subsystem of AGORA2 Streptococcus gordonii str Challis substr CH1, a genome-scale metabolic model of Streptococcus gordonii str Challis substr CH1, version 2.01: 60 reactions and 23 genes.

reaction | equation | compartment | EC | gene rule | PMID
R07384 | CMP + 2 H+ + Plasmenylethanolamine ⇌ 1-Alkenyl-2-acylglycerol + CDP-ethanolamine(1-) | cytosol | - | g.1638.peg.1949 | -
CDP-glycerol polyglycerophosphate glycerophosphotransferase | N-Acetyl-beta-D-mannosaminyl-1,4-N-acetyl-D- glucosaminyldiphosphoundecaprenol + 45 CDPglycerol ⇌ 45 CMP + 45 H+ + Prenol-45n teichoic acid | cytosol | - | - | -
D-alanine-polyphosphoribitol ligase | 45 D-alanine + 45 ATP + Prenol-45n teichoic acid → 45 AMP + 45 H2O + 45 Diphosphate + Prenol-45n teichoic acid-alanine substituted | cytosol | - | g.1638.peg.1381 and g.1638.peg.1351 and g.1638.peg.1727 and g.1638.peg.1310 | -
Teichoic acid D-alanine substituted export | Peptidoglycan polymer (n-1 subunits) + Prenol-45n teichoic acid-alanine substituted ⇌ glycerol teichoic acid (n=45), linked, D-ala substituted + Undecaprenyl phosphate | cytosol | - | - | -
UDP-N-acetylglucosamine:undecaprenylphosphate N-acetylglucosamine -1-phosphate transferase | UDP-N-acetyl-alpha-D-glucosamine(2-) + Undecaprenyl phosphate → UMP + Undecaprenyl diphospho N-acetyl-glucosamine | cytosol | 2.7.8.33 | g.1638.peg.834 | -
Minor teichoic acid synthesis (n=30) | H2O + 30 UDP-N-acetyl-D-galactosamine(2-) + 30 UDPglucose ⇌ minor teichoic acid (acetylgalactosamine glucose phosphate, n=30) + 30 UDP + 30 UMP | cytosol | - | - | -
phospho-N-acetylmuramoyl-pentapeptide-transferase (gamma-glutamate) | UDP-N-acetylmuramoyl-L-alanyl-gamma-D-glutamyl-L-lysyl-D-alanyl-D-alanine + Undecaprenyl phosphate → Undecaprenyl-diphospho-N-acetylmuramoyl-L-alanyl-gamma-D-glutamyl-L-lysyl-D-alanyl-D-alanine + UMP | cytosol | 2.7.8.13 | g.1638.peg.1949 | -
UDP-N-acetylglucosamine-N-acetylmuramyl-(pentapeptide)pyrophosphoryl-undecaprenol N-acetylglucosamine transferase | Undecaprenyl-diphospho-N-acetylmuramoyl-L-alanyl-gamma-D-glutamyl-L-lysyl-D-alanyl-D-alanine + UDP-N-acetyl-alpha-D-glucosamine(2-) → H+ + Undecaprenyl-diphospho-N-acetylmuramoyl-(N-acetylglucosamine)-L-alanyl-gamma-D-glutamyl-L-lysyl-D-alanyl-D-alanine + UDP | cytosol | 2.4.1.227 | g.1638.peg.1807 | -
glutamine synthetase (uaaGgla) | ATP + Ammonium + Undecaprenyl-diphospho-N-acetylmuramoyl-(N-acetylglucosamine)-L-alanyl-gamma-D-glutamyl-L-lysyl-D-alanyl-D-alanine → ADP + H+ + phosphate + Undecaprenyl-diphospho-N-acetylmuramoyl-(N-acetylglucosamine)-L-alanyl-D-isoglutaminyl-L-lysyl-D-alanyl-D-alanine | cytosol | 6.3.1.2 | g.1638.peg.1457 | -
phospho-N-acetylmuramoyl-pentapeptide-transferase (meso-2,6-diaminopimelate) | Undecaprenyl phosphate + UDP-N-acetylmuramoyl-L-alanyl-D-glutamyl-meso-2,6-diaminopimeloyl-D-alanyl-D-alanine → Undecaprenyl-diphospho-N-acetylmuramoyl-L-alanyl-D-glutamyl-meso-2,6-diaminopimeloyl-D-alanyl-D-alanine + UMP | cytosol | 2.7.8.13 | g.1638.peg.1949 | -
UDP-N-acetylglucosamine-N-acetylmuramyl-(pentapeptide)pyrophosphoryl-undecaprenol N-acetylglucosamine transferase | UDP-N-acetyl-alpha-D-glucosamine(2-) + Undecaprenyl-diphospho-N-acetylmuramoyl-L-alanyl-D-glutamyl-meso-2,6-diaminopimeloyl-D-alanyl-D-alanine → H+ + Undecaprenyl-diphospho-N-acetylmuramoyl-(N-acetylglucosamine)-L-ala-D-glu-meso-2,6-diaminopimeloyl-D-ala-D-ala + UDP | cytosol | 2.4.1.227 | g.1638.peg.1807 | -
glutamine synthetase (uaagmda) | ATP + Ammonium + Undecaprenyl-diphospho-N-acetylmuramoyl-(N-acetylglucosamine)-L-ala-D-glu-meso-2,6-diaminopimeloyl-D-ala-D-ala → ADP + H+ + phosphate + Undecaprenyl-diphospho-N-acetylmuramoyl-(N-acetylglucosamine)-L-alanyl-D-glutaminyl-meso-2,6-diaminopimeloyl-D-alanyl-D-alanine | cytosol | 6.3.1.2 | g.1638.peg.1457 | -
Peptidoglycan subunit synthesis | Peptidoglycan polymer (n-1 subunits) + H+ + Undecaprenyl-diphospho-N-acetylmuramoyl-(N-acetylglucosamine)-L-ala-D-glu-meso-2,6-diaminopimeloyl-D-ala-D-ala → Peptidoglycan polymer (n subunits) + CO2 + Undecaprenyl diphosphate | cytosol | - | g.1638.peg.1882 or g.1638.peg.1147 or g.1638.peg.88 | -
undecaprenyl-diphosphatase | H2O + Undecaprenyl diphosphate → H+ + phosphate + Undecaprenyl phosphate | cytosol | 3.6.1.27 | g.1638.peg.847 | -
Teichoic acid glucose substituted export | Peptidoglycan polymer (n-1 subunits) + Prenol-45n teichoic acid-glucose substituted ⇌ glycerol teichoic acid (n=45), linked, glucose substituted + Undecaprenyl phosphate | cytosol | - | - | -
Teichoic acid unsubstituted export | Peptidoglycan polymer (n-1 subunits) + Prenol-45n teichoic acid ⇌ glycerol teichoic acid (n=45), linked, unsubstituted + Undecaprenyl phosphate | cytosol | - | - | -
Polyglycerol-phosphate alpha-glucosyltransferase | Prenol-45n teichoic acid + 45 UDPglucose ⇌ 45 H+ + Prenol-45n teichoic acid-glucose substituted + 45 UDP | cytosol | - | - | -
Ethanolamine ammonia-lyase | Ethanolamine → Acetaldehyde + Ammonium | cytosol | 4.3.1.7 | g.1638.peg.1729 | -
glucosamine-1-phosphate N-acetyltransferase | Acetyl-CoA + D-Glucosamine 1-phosphate → N-Acetyl-D-glucosamine 1-phosphate + CoA + H+ | cytosol | 2.3.1.157 | 467705.9.1445_5_4.peg | -
glutamine synthetase (uaaAgld) | ATP + Ammonium + Undecaprenyl-diphospho-N-acetylmuramoyl-(N-acetylglucosamine)-L-alanyl-D-glutamyl-L-lysyl-D-alanyl-D-alanine → ADP + H+ + phosphate + Undecaprenyl-diphospho-N-acetylmuramoyl-(N-acetylglucosamine)-L-alanyl-D-glutaminyl-L-lysyl-D-alanyl-D-alanine | cytosol | 6.3.1.2 | g.1638.peg.1457 | -
Hexadecanoyl(palmitoyl)-glycerol-3-phosphate O-acyltransferase | Glycerol 3-phosphate + fa6coa,Iso-C16:0 CoA Isohexadecanoyl-CoA ⇌ 1-hexadecanoyl-sn-glycerol 3-phosphate + CoA | cytosol | - | g.1638.peg.1289 and g.1638.peg.243 | -
isoheptadecanoyl-UDP-glucosyltransferase (monoglucosyl) | 1,2-Diisoheptadecanoyl-sn-glycerol + UDPglucose ⇌ H+ + Monoglucosyl-1,2 diisoheptadecanoylglycerol + UDP | cytosol | - | - | -
isoheptadecanoyl-UDP-glucosyltransferase (diglucosyl) | Monoglucosyl-1,2 diisoheptadecanoylglycerol + UDPglucose ⇌ Diglucosyl-1,2 diisoheptadecanoylglycerol + H+ + UDP | cytosol | - | - | -
isoheptadecanoyl-lipoteichoic acid synthesis (n=24), linked, unsubstituted | 24 CDPglycerol + Diglucosyl-1,2 diisoheptadecanoylglycerol ⇌ 24 CMP + 24 H+ + Isoheptadecanoyllipoteichoic acid (n=24), linked, unsubstituted | cytosol | 2.7.8.12 | - | -
Isoheptadecanoyl-lipoteichoic acid synthesis n=24 linked glucose substituted | Isoheptadecanoyllipoteichoic acid (n=24), linked, unsubstituted + 24 UDPglucose ⇌ 24 H+ + Isoheptadecanoyllipoteichoic acid (n=24), linked, glucose substituted + 24 UDP | cytosol | - | - | -
Isoheptadecanoyl-lipoteichoic acid synthesis n=24 unlinked D-alanine substituted | 24 D-alanine + 24 ATP + Isoheptadecanoyllipoteichoic acid (n=24), linked, unsubstituted → 24 AMP + 24 H2O + Isoheptadecanoyllipoteichoic acid (n=24), linked, D-alanine substituted + 24 Diphosphate | cytosol | - | g.1638.peg.1351 | -
isoheptadecanoyl-lipoteichoic acid synthesis (n=24), linked, N-acetylglucosamine substituted | Isoheptadecanoyllipoteichoic acid (n=24), linked, unsubstituted + 24 UDP-N-acetyl-alpha-D-glucosamine(2-) ⇌ 24 H+ + Isoheptadecanoyllipoteichoic acid (n=24), linked, N-acetyl-D-glucosamine + 24 UDP | cytosol | 2.7.8.- | g.1638.peg.834 | -
phosphoglucosamine mutase | D-Glucosamine 1-phosphate ⇌ D-Glucosamine 6-phosphate | cytosol | 5.4.2.10 | 467705.9.875_3.peg | -
Stearoyl-glycerol-3-phosphate O-acyltransferase | Glycerol 3-phosphate + Stearoyl-CoA (n-C18:0CoA) → 1-octadecanoyl-sn-glycerol 3-phosphate + CoA | cytosol | - | g.1638.peg.243 and g.1638.peg.1289 | -
Stearoyl-UDP-glucosyltransferase monoglucosyl | 1,2-Diacyl-sn-glycerol (dioctadecanoyl, n-C18:0) + UDPglucose → H+ + Monoglucosyl-1,2 distearoylglycerol + UDP | cytosol | - | - | -
Stearoyl-UDP-glucosyltransferase diglucosyl | Monoglucosyl-1,2 distearoylglycerol + UDPglucose → Diglucosyl-1,2 distearoylglycerol + H+ + UDP | cytosol | - | - | -
stearoyl-lipoteichoic acid synthesis (n=24), linked, unsubstituted | 24 CDPglycerol + Diglucosyl-1,2 distearoylglycerol ⇌ 24 CMP + 24 H+ + Stearoyllipoteichoic acid (n=24), linked, unsubstituted | cytosol | 2.7.8.12 | - | -
Stearoyl-lipoteichoic acsd synthesis n=24 linked glucose substituted | Stearoyllipoteichoic acid (n=24), linked, unsubstituted + 24 UDPglucose ⇌ 24 H+ + Stearoyllipoteichoic acid (n=24), linked, glucose substituted + 24 UDP | cytosol | - | - | -
Stearoyl-lipoteichoic acid synthesis n=24 unlinked D-alanine substituted | 24 D-alanine + 24 ATP + Stearoyllipoteichoic acid (n=24), linked, unsubstituted → 24 AMP + 24 H2O + 24 Diphosphate + Stearoyllipoteichoic acid (n=24), linked, D-alanine substituted | cytosol | - | g.1638.peg.1351 | -
stearoyl-lipoteichoic acid synthesis (n=24), linked, N-acetylglucosamine substituted | Stearoyllipoteichoic acid (n=24), linked, unsubstituted + 24 UDP-N-acetyl-alpha-D-glucosamine(2-) ⇌ 24 H+ + Stearoyllipoteichoic acid (n=24), linked, N-acetyl-D-glucosamine + 24 UDP | cytosol | 2.7.8.- | g.1638.peg.834 | -
Tetradecanoyl-CoA(myristoyl)-glycerol-3-phosphate O-acyltransferase | Glycerol 3-phosphate + Tetradecanoyl-CoA (n-C14:0CoA) ⇌ 1-tetradecanoyl-sn-glycerol 3-phosphate + CoA | cytosol | - | g.1638.peg.1289 and g.1638.peg.243 | -
DTDP-4-Dehydrorhamnose 3, 5-Epimerase | dTDP-4-dehydro-6-deoxy-alpha-D-glucose(2-) → dTDP-4-dehydro-6-deoxy-L-mannose(2-) | cytosol | 5.1.3.13 | g.1638.peg.2019 | -
anteisoheptadecanoyl-lipoteichoic acid synthesis (n=24), linked, unsubstituted | 24 CDPglycerol + Diglucosyl-1,2 dianteisoheptadecanoylglycerol ⇌ Anteisoheptadecanoyllipoteichoic acid (n=24), linked, unsubstituted + 24 CMP + 24 H+ | cytosol | 2.7.8.12 | - | -
Anteisoheptadecanoyl-lipoteichoic acid synthesis n=24 linked glucose substituted | Anteisoheptadecanoyllipoteichoic acid (n=24), linked, unsubstituted + 24 UDPglucose ⇌ Anteisoheptadecanoyllipoteichoic acid (n=24), linked, glucose substituted + 24 H+ + 24 UDP | cytosol | - | - | -
Anteisoheptadecanoyl-lipoteichoic acid synthesis n=24 unlinked D-alanine substituted | Anteisoheptadecanoyllipoteichoic acid (n=24), linked, unsubstituted + 24 D-alanine + 24 ATP → Anteisoheptadecanoyllipoteichoic acid (n=24), linked, D-alanine substituted + 24 AMP + 24 H2O + 24 Diphosphate | cytosol | - | g.1638.peg.1351 | -
anteisoheptadecanoyl-lipoteichoic acid synthesis (n=24), linked, N-acetylglucosamine substituted | Anteisoheptadecanoyllipoteichoic acid (n=24), linked, unsubstituted + 24 UDP-N-acetyl-alpha-D-glucosamine(2-) ⇌ Anteisoheptadecanoyllipoteichoic acid (n=24), linked, N-acetyl-D-glucosamine + 24 H+ + 24 UDP | cytosol | 2.7.8.- | g.1638.peg.834 | -
Myristoyl-lipoteichoic acid synthesis n=24 unlinked D-alanine substituted | 24 D-alanine + 24 ATP + Myristoyllipoteichoic acid (n=24), linked, unsubstituted → 24 AMP + 24 H2O + Myristoyllipoteichoic acid (n=24), linked, D-alanine substituted + 24 Diphosphate | cytosol | - | g.1638.peg.1351 | -
Palmitoyl-lipoteichoic acid synthesis n=24 unlinked D-alanine substituted | 24 D-alanine + 24 ATP + Palmitoyllipoteichoic acid (n=24), linked, unsubstituted → 24 AMP + 24 H2O + Palmitoyllipoteichoic acid (n=24), linked, D-alanine substituted + 24 Diphosphate | cytosol | - | g.1638.peg.1351 | -
Anteisopentadecanoyl-lipoteichoic acid synthesis n=24 unlinked D-alanine substituted | Anteisopentadecanoyllipoteichoic acid (n=24), linked, unsubstituted + 24 D-alanine + 24 ATP → Anteisopentadecanoyllipoteichoic acid (n=24), linked, D-alanine substituted + 24 AMP + 24 H2O + 24 Diphosphate | cytosol | - | g.1638.peg.1351 | -
Isotetradecanoyl-lipoteichoic acid synthesis n=24 unlinked D-alanine substituted | 24 D-alanine + 24 ATP + Isotetradecanoyllipoteichoic acid (n=24), linked, unsubstituted → 24 AMP + 24 H2O + Isotetradecanoyllipoteichoic acid (n=24), linked, D-alanine substituted + 24 Diphosphate | cytosol | - | g.1638.peg.1351 | -
Isopentadecanoyl-lipoteichoic acid synthesis n=24 unlinked D-alanine substituted | 24 D-alanine + 24 ATP + Isopentadecanoyllipoteichoic acid (n=24), linked, unsubstituted → 24 AMP + 24 H2O + Isopentadecanoyllipoteichoic acid (n=24), linked, D-alanine substituted + 24 Diphosphate | cytosol | - | g.1638.peg.1351 | -
Isohexadecanoyl-lipoteichoic acid synthesis n=24 unlinked D-alanine substituted | 24 D-alanine + 24 ATP + Isohexadecanoyllipoteichoic acid (n=24), linked, unsubstituted → 24 AMP + 24 H2O + Isohexadecanoyllipoteichoic acid (n=24), linked, D-alanine substituted + 24 Diphosphate | cytosol | - | g.1638.peg.1351 | -
myristoyl-lipoteichoic acid synthesis (n=24), linked, N-acetylglucosamine substituted | Myristoyllipoteichoic acid (n=24), linked, unsubstituted + 24 UDP-N-acetyl-alpha-D-glucosamine(2-) ⇌ 24 H+ + Myristoyllipoteichoic acid (n=24), linked, N-acetyl-D-glucosamine + 24 UDP | cytosol | 2.7.8.- | g.1638.peg.834 | -
palmitoyl-lipoteichoic acid synthesis (n=24), linked, N-acetylglucosamine substituted | Palmitoyllipoteichoic acid (n=24), linked, unsubstituted + 24 UDP-N-acetyl-alpha-D-glucosamine(2-) ⇌ 24 H+ + Palmitoyllipoteichoic acid (n=24), linked, N-acetyl-D-glucosamine + 24 UDP | cytosol | 2.7.8.- | g.1638.peg.834 | -
anteisopentadecanoyl-lipoteichoic acid synthesis (n=24), linked, N-acetylglucosamine substituted | Anteisopentadecanoyllipoteichoic acid (n=24), linked, unsubstituted + 24 UDP-N-acetyl-alpha-D-glucosamine(2-) ⇌ Anteisopentadecanoyllipoteichoic acid (n=24), linked, N-acetyl-D-glucosamine + 24 H+ + 24 UDP | cytosol | 2.7.8.- | g.1638.peg.834 | -
isotetradecanoyl-lipoteichoic acid synthesis (n=24), linked, N-acetylglucosamine substituted | Isotetradecanoyllipoteichoic acid (n=24), linked, unsubstituted + 24 UDP-N-acetyl-alpha-D-glucosamine(2-) ⇌ 24 H+ + Isotetradecanoyllipoteichoic acid (n=24), linked, N-acetyl-D-glucosamine + 24 UDP | cytosol | 2.7.8.- | g.1638.peg.834 | -
isopentadecanoyl-lipoteichoic acid synthesis (n=24), linked, N-acetylglucosamine substituted | Isopentadecanoyllipoteichoic acid (n=24), linked, unsubstituted + 24 UDP-N-acetyl-alpha-D-glucosamine(2-) ⇌ 24 H+ + Isopentadecanoyllipoteichoic acid (n=24), linked, N-acetyl-D-glucosamine + 24 UDP | cytosol | 2.7.8.- | g.1638.peg.834 | -
isohexadecanoyl-lipoteichoic acid synthesis (n=24), linked, N-acetylglucosamine substituted | Isohexadecanoyllipoteichoic acid (n=24), linked, unsubstituted + 24 UDP-N-acetyl-alpha-D-glucosamine(2-) ⇌ 24 H+ + Isohexadecanoyllipoteichoic acid (n=24), linked, N-acetyl-D-glucosamine + 24 UDP | cytosol | 2.7.8.- | g.1638.peg.834 | -
UDP-N-acetylenolpyruvoylglucosamine reductase | H+ + NADPH + UDP-N-acetyl-3-O-(1-carboxyvinyl)-D-glucosamine → NADP+ + UDP-N-acetylmuramate | cytosol | 1.1.1.158 | g.1638.peg.1940 | -
UDP-N-acetylmuramoyl-L-alanine synthetase | L-alanine + ATP + UDP-N-acetylmuramate → ADP + H+ + phosphate + UDP-N-acetylmuramoyl-L-alanine | cytosol | 6.3.2.8 | g.1638.peg.1813 | -
UDP-N-acetylmuramoyl-L-alanyl-D-glutamate synthetase | ATP + D-Glutamate + UDP-N-acetylmuramoyl-L-alanine → ADP + H+ + phosphate + UDP-N-acetylmuramoyl-L-alanyl-D-glutamate | cytosol | 6.3.2.9 | g.1638.peg.1596 | -
UDP-N-acetylmuramoyl-L-alanyl-D-glutamyl-meso-2,6-diaminopimelate synthetase | meso-2,6-Diaminoheptanedioate + ATP + UDP-N-acetylmuramoyl-L-alanyl-D-glutamate → ADP + H+ + phosphate + UDP-N-acetylmuramoyl-L-alanyl-D-gamma-glutamyl-meso-2,6-diaminopimelate | cytosol | 6.3.2.13 | - | -
UDP-N-acetylmuramoyl-L-alanyl-D-glutamyl-meso-2,6-diaminopimeloyl-D-alanyl-D-alanine synthetase | D-Alanyl-D-alanine + ATP + UDP-N-acetylmuramoyl-L-alanyl-D-gamma-glutamyl-meso-2,6-diaminopimelate → ADP + H+ + phosphate + UDP-N-acetylmuramoyl-L-alanyl-D-glutamyl-meso-2,6-diaminopimeloyl-D-alanyl-D-alanine | cytosol | 6.3.2.15 | - | -
Undecaprenyl diphosphate synthase | Farnesyl diphosphate + 8 Isopentenyl diphosphate → 8 Diphosphate + Undecaprenyl diphosphate | cytosol | 2.5.1.31 | g.1638.peg.695 | -
URFGTT | 2-Octaprenyl-6-methoxy-1,4-benzoquinone + S-Adenosyl-L-methionine → 2-Octaprenyl-3-methyl-6-methoxy-1,4-benzoquinone + S-Adenosyl-L-homocysteine + H+ | cytosol | 2.1.1.- | 467705.9.225_13.peg | -

Subsystem: Cell wall biosynthesis